egg_c (haecon-GEM): Sphingolipid metabolism
Organism: Haemonchus contortus
3 reactions and 4 genes.

reaction | equation | compartment | EC | gene rule | PMID
Ceramide Diffusion | ceramide pool [extracellular] => ceramide pool [cytosol] | several | - | - | -
ceramide:phosphatidylcholine cholinephosphotransferase | ceramide pool + PC-LD pool => 1,2-diacylglycerol-LD-PC pool + SM pool | cytosol | 2.7.8.27 | V3C99_007952 | -
acyl-CoA:sphingosine N-acyltransferase | ceramide pool + CoA + H+ => sphingosine + acyl-CoA pool | cytosol | 2.3.1.24 | V3C99_005288 or V3C99_007732 or V3C99_018949 | -

Genes: V3C99_007952, V3C99_005288, V3C99_007732, V3C99_018949